Organism: Epilithonimonas vandammei. Proteins placed by automatic annotation (unreviewed entries).

Sub-pathway: D-glyceraldehyde 3-phosphate and glycerone phosphate from D-glucose
Step 2 of 4: glucose-6-phosphate isomerase (EC 5.3.1.9). Genes: pgi (EIB74_02220, A0A3G8YD55)
  alpha-D-glucose 6-phosphate = beta-D-fructose 6-phosphate [RHEA:11816]
Step 3 of 4: 6-phosphofructokinase (EC 2.7.1.11). Genes: pfkA (EIB74_11655, A0A3G8Y5F5)
  beta-D-fructose 6-phosphate + ATP = beta-D-fructose 1,6-bisphosphate + ADP + H(+) [RHEA:16109]
Step 4 of 4: fructose-bisphosphate aldolase (EC 4.1.2.13). Genes: EIB74_02710 (A0A3G8Y135)
  beta-D-fructose 1,6-bisphosphate = D-glyceraldehyde 3-phosphate + dihydroxyacetone phosphate [RHEA:14729]

Sub-pathway: D-glyceraldehyde 3-phosphate from glycerone phosphate
Step 1 of 1: triose-phosphate isomerase (EC 5.3.1.1). Genes: tpiA (EIB74_09520, A0A3G8Y4B9)
  D-glyceraldehyde 3-phosphate = dihydroxyacetone phosphate [RHEA:18585]

Sub-pathway: pyruvate from D-glyceraldehyde 3-phosphate
Step 2 of 5: phosphoglycerate kinase (EC 2.7.2.3). Genes: pgk (EIB74_02405, A0A3G8Y0Y7)
  (2R)-3-phosphoglycerate + ATP = (2R)-3-phospho-glyceroyl phosphate + ADP [RHEA:14801]
Step 3 of 5: phosphoglycerate mutase (2,3-diphosphoglycerate-dependent) (EC 5.4.2.11); phosphoglycerate mutase (2,3-diphosphoglycerate-independent) (EC 5.4.2.12). Genes: gpmI (EIB74_13215, A0A3G8Y9Q3)
  (2R)-2-phosphoglycerate = (2R)-3-phosphoglycerate [RHEA:15901]
Step 4 of 5: phosphopyruvate hydratase (EC 4.2.1.11). Genes: eno (EIB74_03500, A0A3G8Y2H9)
  (2R)-2-phosphoglycerate = phosphoenolpyruvate + H2O [RHEA:10164]
Step 5 of 5: pyruvate kinase (EC 2.7.1.40). Genes: pyk (EIB74_12955, A0A3G8Y643)
  pyruvate + ATP = phosphoenolpyruvate + ADP + H(+) [RHEA:18157]

Pathway: glycolysis (carbohydrate degradation) in Epilithonimonas vandammei.
